# Lysine biosynthesis - Atopobium sp. oral taxon 416
KEGG pathway atb00300
Organism: Atopobium sp. oral taxon 416 (Prokaryotes > Bacteria > Actinomycetota > Atopobium)
The steps and any description are KEGG's general ones. This genome's genes are matched to them by orthology.
Class: Metabolism > Amino acid metabolism

Lysine biosynthesis, acetyl-DAP pathway, aspartate => lysine (module M00525, partly present)
(1) L-Aspartate => 4-Phospho-L-aspartate. ATP + L-Aspartate <=> ADP + 4-Phospho-L-aspartate (R00480, EC 2.7.2.4). Catalysed by aspartate kinase: J4859_08275.
(2) 4-Phospho-L-aspartate => L-Aspartate 4-semialdehyde. L-Aspartate 4-semialdehyde + Orthophosphate + NADP+ <=> 4-Phospho-L-aspartate + NADPH + H+ (R02291, EC 1.2.1.11). Catalysed by aspartate-semialdehyde dehydrogenase: J4859_08280.
(3) L-Aspartate 4-semialdehyde => (2S,4S)-4-Hydroxy-2,3,4,5-tetrahydrodipicolinate. L-Aspartate 4-semialdehyde + Pyruvate <=> (2S,4S)-4-Hydroxy-2,3,4,5-tetrahydrodipicolinate + H2O (R10147, EC 4.3.3.7). Catalysed by 4-hydroxy-tetrahydrodipicolinate synthase: J4859_06400, J4859_11775, J4859_14455.
(4) (2S,4S)-4-Hydroxy-2,3,4,5-tetrahydrodipicolinate => 2,3,4,5-Tetrahydrodipicolinate. 2,3,4,5-Tetrahydrodipicolinate + NAD+ + H2O <=> (2S,4S)-4-Hydroxy-2,3,4,5-tetrahydrodipicolinate + NADH + H+ (R04198, EC 1.17.1.8). Catalysed by 4-hydroxy-tetrahydrodipicolinate reductase: dapB (J4859_06405). Alternatively: 2,3,4,5-Tetrahydrodipicolinate + NADP+ + H2O <=> (2S,4S)-4-Hydroxy-2,3,4,5-tetrahydrodipicolinate + NADPH + H+ (R04199, EC 1.17.1.8). Catalysed by 4-hydroxy-tetrahydrodipicolinate reductase: dapB.
(5) 2,3,4,5-Tetrahydrodipicolinate => N-Acetyl-L-2-amino-6-oxopimelate. 2,3,4,5-Tetrahydrodipicolinate + Acetyl-CoA + H2O <=> N-Acetyl-L-2-amino-6-oxopimelate + CoA (R04364, EC 2.3.1.89). Catalysed by tetrahydrodipicolinate N-acetyltransferase: dapD (J4859_06255).
(6) N-Acetyl-L-2-amino-6-oxopimelate => N6-Acetyl-LL-2,6-diaminoheptanedioate. Reaction R04467. No gene is listed for this step.
(7) N6-Acetyl-LL-2,6-diaminoheptanedioate <=> LL-2,6-Diaminoheptanedioate. Reaction R02733. No gene is listed for this step.
(8) LL-2,6-Diaminoheptanedioate <=> meso-2,6-Diaminoheptanedioate. Reaction R02735. No gene is listed for this step.
(9) meso-2,6-Diaminoheptanedioate => L-Lysine. meso-2,6-Diaminoheptanedioate <=> L-Lysine + CO2 (R00451, EC 4.1.1.20). Catalysed by diaminopimelate decarboxylase: J4859_06250.

Further reactions
* N-Succinyl-2-L-amino-6-oxoheptanedioate <=> N-Succinyl-LL-2,6-diaminoheptanedioate. N-Succinyl-LL-2,6-diaminoheptanedioate + 2-Oxoglutarate <=> N-Succinyl-2-L-amino-6-oxoheptanedioate + L-Glutamate (R04475, EC 2.6.1.17). Catalysed by acetylornithine/N-succinyldiaminopimelate aminotransferase: J4859_09125.
* meso-2,6-Diaminoheptanedioate => UDP-N-acetylmuramoyl-L-alanyl-gamma-D-glutamyl-meso-2,6-diaminopimelate. ATP + UDP-N-acetylmuramoyl-L-alanyl-D-glutamate + meso-2,6-Diaminoheptanedioate <=> ADP + Orthophosphate + UDP-N-acetylmuramoyl-L-alanyl-gamma-D-glutamyl-meso-2,6-diaminopimelate (R02788, EC 6.3.2.13). Catalysed by UDP-N-acetylmuramoyl-L-alanyl-D-glutamate--2,6-diaminopimelate ligase: J4859_00695.
* UDP-N-acetylmuramoyl-L-alanyl-gamma-D-glutamyl-meso-2,6-diaminopimelate => UDP-N-acetylmuramoyl-L-alanyl-D-glutamyl-6-carboxy-L-lysyl-D-alanyl-D-alanine. ATP + UDP-N-acetylmuramoyl-L-alanyl-gamma-D-glutamyl-meso-2,6-diaminopimelate + D-Alanyl-D-alanine <=> ADP + Orthophosphate + UDP-N-acetylmuramoyl-L-alanyl-D-glutamyl-6-carboxy-L-lysyl-D-alanyl-D-alanine (R04617, EC 6.3.2.10). Catalysed by UDP-N-acetylmuramoyl-tripeptide--D-alanyl-D-alanine ligase: J4859_06715.
* L-Homoserine <=> L-Aspartate 4-semialdehyde. L-Homoserine + NAD+ <=> L-Aspartate 4-semialdehyde + NADH + H+ (R01773, EC 1.1.1.3). Catalysed by homoserine dehydrogenase: J4859_08270.
* L-Homoserine <=> L-Aspartate 4-semialdehyde. L-Homoserine + NADP+ <=> L-Aspartate 4-semialdehyde + NADPH + H+ (R01775, EC 1.1.1.3). Catalysed by homoserine dehydrogenase: J4859_08270.
